Organism: Undibacter mobilis. Proteins placed by automatic annotation (unreviewed entries).

Sub-pathway: sn-glycerol 3-phosphate from glycerol
Step 1 of 1: glycerol kinase (EC 2.7.1.30). Genes: glpK (DXH78_08585, A0A371BAM4)
  glycerol + ATP = sn-glycerol 3-phosphate + ADP + H(+) [RHEA:21644]

Pathway: glycerol degradation via glycerol kinase pathway (polyol metabolism) in Undibacter mobilis.
